Organism: Cucumis sativus
Source: MapMan bin assignment (MapMan store resource 536)

Genes assigned to this bin (1):
- csav3_3g018690

MapMan bin: RNA processing > RNA homeostasis > Exon Junction complex (EJC) > peripheral components > component PININ
Identifier: 16.4.5.2.5
Parent bin: RNA processing > RNA homeostasis > Exon Junction complex (EJC) > peripheral components
